L-tryptophan degradation via kynurenine pathway in Knoellia sinensis KCTC 19936

Class: Amino-acid degradation. Proteins placed by automatic annotation (unreviewed entries).

Sub-pathway: L-kynurenine from L-tryptophan
Step 1 of 2: tryptophan 2,3-dioxygenase (EC 1.13.11.11). Genes: kynA (N802_04020, A0A0A0J2H1)
  L-tryptophan + O2 = N-formyl-L-kynurenine [RHEA:24536]
